Organism: Clavibacter zhangzhiyongii. Proteins placed by automatic annotation (unreviewed entries).

Sub-pathway: D-xylulose 5-phosphate from L-arabinose (bacterial route)
Step 1 of 3: L-arabinose isomerase (EC 5.3.1.4). Genes: araA (H9X71_04005, A0A7L7Z490)
  beta-L-arabinopyranose = L-ribulose [RHEA:14821]
Step 2 of 3: ribulokinase (EC 2.7.1.16). Genes: araB (H9X71_03995, A0A7L7Z4D9)
  D-ribulose + ATP = D-ribulose 5-phosphate + ADP + H(+) [RHEA:17601]
  L-ribulose + ATP = L-ribulose 5-phosphate + ADP + H(+) [RHEA:22072]

Pathway: L-arabinose degradation via L-ribulose (carbohydrate degradation) in Clavibacter zhangzhiyongii.
